One subsystem of Aor_draft (panAsp-GEM), a genome-scale metabolic model of Aspergillus oryzae: 16 reactions and 15 genes.

1. Pyruvate decarboxylase, EC 4.1.1.43
   keto-phenylpyruvate ⇌ CO2 + phenylacetaldehyde  (cytoplasm)
   Genes: AO090003000661

2. NADP-dependent aldehyde dehydrogenase, EC 1.2.1.5
   H2O + NAD(+) + phenylacetaldehyde ⇌ NADH + phenylacetate  (cytoplasm)
   Genes: AO090009000222

3. Phenylacetyl-CoA ligase, EC 6.2.1.30
   ATP + coenzyme A + phenylacetate ⇌ AMP + phenylacetyl-CoA + diphosphate  (cytoplasm)
   Genes: AO090011000620

4. Phenylacetyl-CoA ligase, EC 6.2.1.30
   ATP + coenzyme A + phenylacetate ⇌ AMP + phenylacetyl-CoA + diphosphate  (cytoplasm)
   Genes: AO090701000311;AO090701000310

5. Phenylacetyl-CoA ligase, EC 6.2.1.30
   ATP + coenzyme A + phenylacetate ⇌ AMP + phenylacetyl-CoA + diphosphate  (cytoplasm)
   Genes: AO090102000080;AO090001000200

6. Phenylacetyl-CoA ligase, EC 6.2.1.30
   ATP + coenzyme A + phenylacetate ⇌ AMP + phenylacetyl-CoA + diphosphate  (cytoplasm)
   Genes: AO090012000579;AO090102000033

7. Phenylacetyl-CoA ligase, EC 6.2.1.30
   ATP + coenzyme A + phenylacetate ⇌ AMP + phenylacetyl-CoA + diphosphate  (cytoplasm)
   Genes: AO090102000062

8. Isopenicillin-N N-acyltransferase, EC 2.3.1.164
   isopenicillin N + phenylacetyl-CoA → L-2-aminoadipate + coenzyme A + penicillins  (cytoplasm)
   Genes: AO090038000545

9. N-(5-Amino-5-carboxypentanoyl)-L-cysteinyl-D-valine synthase, EC 6.3.2.26
   L-2-aminoadipate + 3 ATP + L-cysteine + L-valine → 3 AMP + N-[L-5-amino-5-carboxypentanoyl]-L-cysteinyl-D-valine + 3 diphosphate  (cytoplasm)
   Genes: AO090038000543

10. Isopenicillin-N synthase, EC 1.21.3.1
   N-[L-5-amino-5-carboxypentanoyl]-L-cysteinyl-D-valine + oxygen → 2 H2O + isopenicillin N  (cytoplasm)
   Genes: AO090038000544

11. Isopenicillin N-CoA epimerase, EC 5.1.1.17
   isopenicillin N → penicillin N  (cytoplasm)
   Genes: AO090102000584

12. Beta-lactamase, EC 3.5.2.6
   penicillins → penicillanic acid  (cytoplasm)
   Genes: AO090005000338;AO090701000879

13. Beta-lactamase, EC 3.5.2.6
   penicillins → penicillanic acid  (cytoplasm)
   Genes: AO090010000330

14. Beta-lactamase, EC 3.5.2.6
   penicillins → penicillanic acid  (cytoplasm)
   Genes: AO090010000427

15. Beta-lactamase, EC 3.5.2.6
   penicillins → penicillanic acid  (cytoplasm)
   Genes: AO090012000033

16. Beta-lactamase, EC 3.5.2.6
   penicillins → penicillanic acid  (cytoplasm)
   Genes: AO090005000338;AO090701000879

Genes: AO090003000661, AO090009000222, AO090011000620, AO090701000311;AO090701000310, AO090102000080;AO090001000200, AO090012000579;AO090102000033, AO090102000062, AO090038000543, AO090038000544, AO090038000545, AO090102000584, AO090005000338;AO090701000879, AO090010000330, AO090010000427, AO090012000033

Subsystem: Penincillin biosynthesis